Thiamine diphosphate biosynthesis in Falco tinnunculus

Class: Cofactor biosynthesis. Proteins placed by automatic annotation (unreviewed entries).

Sub-pathway: thiamine diphosphate from thiamine
Step 1 of 1. Genes: ENSFTIG00000015322.1 (A0A8C4V8A5)
  thiamine + UTP = thiamine diphosphate + UMP + H(+) [RHEA:79423]
